Pathway: Pyruvate metabolism - Beijerinckia indica
KEGG pathway bid00620
Organism: Beijerinckia indica (Prokaryotes > Bacteria > Alphaproteobacteria > Beijerinckia)
Derived from the reference map by orthology, which does not show that the pathway is active here.
Class: Metabolism > Carbohydrate metabolism

## Pyruvate oxidation, pyruvate => acetyl-CoA (module M00307, complete in this genome)
(1) Pyruvate + Thiamin diphosphate => 2-(alpha-Hydroxyethyl)thiamine diphosphate. Pyruvate + Thiamin diphosphate <=> 2-(alpha-Hydroxyethyl)thiamine diphosphate + CO2 (R00014, EC 1.2.4.1). Catalysed by pyruvate dehydrogenase E1 component subunit alpha: Bind_1505; pyruvate dehydrogenase E1 component subunit beta: Bind_1506; pyruvate dehydrogenase E1 component: Bind_1529.
(2) 2-(alpha-Hydroxyethyl)thiamine diphosphate + Enzyme N6-(lipoyl)lysine <=> [Dihydrolipoyllysine-residue acetyltransferase] S-acetyldihydrolipoyllysine + Thiamin diphosphate (R03270, EC 1.2.4.1). Catalysed by pyruvate dehydrogenase E1 component subunit alpha: Bind_1505; pyruvate dehydrogenase E1 component subunit beta: Bind_1506; pyruvate dehydrogenase E1 component: Bind_1529.
(3) [Dihydrolipoyllysine-residue acetyltransferase] S-acetyldihydrolipoyllysine <=> Acetyl-CoA + Enzyme N6-(dihydrolipoyl)lysine. Acetyl-CoA + Enzyme N6-(dihydrolipoyl)lysine <=> CoA + [Dihydrolipoyllysine-residue acetyltransferase] S-acetyldihydrolipoyllysine (R02569, EC 2.3.1.12). Catalysed by pyruvate dehydrogenase E2 component (dihydrolipoyllysine-residue acetyltransferase): Bind_0119, Bind_1507.
Alternative to steps 1-3: Pyruvate => Acetyl-CoA. Pyruvate + CoA + NAD+ <=> Acetyl-CoA + CO2 + NADH + H+ (R00209, EC 1.2.1.104). Catalysed by pyruvate dehydrogenase E1 component subunit alpha: Bind_1505; pyruvate dehydrogenase E1 component subunit beta: Bind_1506; pyruvate dehydrogenase E1 component: Bind_1529; dihydrolipoyl dehydrogenase: Bind_1508, Bind_3609; pyruvate dehydrogenase E2 component (dihydrolipoyllysine-residue acetyltransferase): Bind_0119, Bind_1507.
(4) Enzyme N6-(dihydrolipoyl)lysine <=> Enzyme N6-(lipoyl)lysine. Enzyme N6-(dihydrolipoyl)lysine + NAD+ <=> Enzyme N6-(lipoyl)lysine + NADH + H+ (R07618, EC 1.8.1.4). Catalysed by dihydrolipoyl dehydrogenase: Bind_1508, Bind_3609.

## Phosphate acetyltransferase-acetate kinase pathway, acetyl-CoA => acetate (module M00579, complete in this genome)
(1) Acetyl-CoA <=> Acetyl phosphate. Acetyl-CoA + Orthophosphate <=> CoA + Acetyl phosphate (R00230, EC 2.3.1.8). Catalysed by phosphate acetyltransferase: Bind_0200, Bind_2202, Bind_2453.
(2) Acetyl phosphate <=> Acetate. ATP + Acetate <=> ADP + Acetyl phosphate (R00315, EC 2.7.2.1). Catalysed by acetate kinase: Bind_0199.

## CAM (Crassulacean acid metabolism), dark (module M00168, complete in this genome)
(1) Phosphoenolpyruvate + CO2 => Oxaloacetate. Orthophosphate + Oxaloacetate <=> H2O + Phosphoenolpyruvate + CO2 (R00345, EC 4.1.1.31). Catalysed by phosphoenolpyruvate carboxylase: Bind_0138.
(2) Oxaloacetate <=> (S)-Malate. (S)-Malate + NAD+ <=> Oxaloacetate + NADH + H+ (R00342, EC 1.1.1.37). Catalysed by malate dehydrogenase: Bind_3604.

## CAM (Crassulacean acid metabolism), light (module M00169, complete in this genome)
(1) (S)-Malate <=> Pyruvate + CO2. (S)-Malate + NADP+ <=> Pyruvate + CO2 + NADPH + H+ (R00216, EC 1.1.1.40). Catalysed by malate dehydrogenase (oxaloacetate-decarboxylating)(NADP+): Bind_2063.
(2) Pyruvate <=> Phosphoenolpyruvate. ATP + Pyruvate + Orthophosphate <=> AMP + Phosphoenolpyruvate + Diphosphate (R00206, EC 2.7.9.1). Catalysed by pyruvate, orthophosphate dikinase: Bind_1809, Bind_3095.

## Further reactions
Phosphoenolpyruvate => Pyruvate. ATP + Pyruvate <=> ADP + Phosphoenolpyruvate (R00200, EC 2.7.1.40). Catalysed by pyruvate kinase: Bind_0630, Bind_1864, Bind_2858.
Acetyl phosphate => Acetate. Acetyl phosphate + H2O <=> Acetate + Orthophosphate (R00317, EC 3.6.1.7). Catalysed by acylphosphatase: Bind_1322.
Acetate <=> Acetyl adenylate. ATP + Acetate <=> Diphosphate + Acetyl adenylate (R00316, EC 6.2.1.1). Catalysed by acetyl-CoA synthetase: Bind_0053.
Acetyl adenylate <=> Acetyl-CoA. Acetyl adenylate + CoA <=> AMP + Acetyl-CoA (R00236, EC 6.2.1.1). Catalysed by acetyl-CoA synthetase: Bind_0053.
Acetyl-CoA => Acetoacetyl-CoA. 2 Acetyl-CoA <=> CoA + Acetoacetyl-CoA (R00238, EC 2.3.1.9). Catalysed by acetyl-CoA C-acetyltransferase: Bind_0427, Bind_3058.
Acetyl-CoA => (R)-2-Hydroxybutane-1,2,4-tricarboxylate. Acetyl-CoA + H2O + 2-Oxoglutarate <=> (R)-2-Hydroxybutane-1,2,4-tricarboxylate + CoA (R00271, EC 2.3.3.14). Catalysed by homocitrate synthase NifV: Bind_0485.
Acetyl-CoA => (S)-Malate. (S)-Malate + CoA <=> Acetyl-CoA + H2O + Glyoxylate (R00472, EC 2.3.3.9). Catalysed by malate synthase: Bind_1885, Bind_1898.
Acetate <=> Acetyl-CoA. Succinyl-CoA + Acetate <=> Acetyl-CoA + Succinate (R10343, EC 2.8.3.18). Catalysed by succinyl-CoA:acetate CoA-transferase: Bind_0767.
Acetyl-CoA => Malonyl-CoA. ATP + Acetyl-CoA + HCO3- <=> ADP + Orthophosphate + Malonyl-CoA (R00742, EC 6.4.1.2). Catalysed by acetyl-CoA carboxylase, biotin carboxylase subunit: Bind_1338, Bind_3891; acetyl-CoA carboxylase carboxyl transferase subunit alpha: Bind_2918; acetyl-CoA carboxylase carboxyl transferase subunit beta: Bind_1987; acetyl-CoA carboxylase biotin carboxyl carrier protein: Bind_1339.
Acetyl-CoA => alpha-Isopropylmalate. alpha-Isopropylmalate + CoA <=> Acetyl-CoA + 3-Methyl-2-oxobutanoic acid + H2O (R01213, EC 2.3.3.13). Catalysed by 2-isopropylmalate synthase: Bind_0596, Bind_1913.
Pyruvate <=> (R)-Lactate. (R)-Lactate + Quinone <=> Pyruvate + Hydroquinone (R11591, EC 1.1.5.12). Catalysed by D-lactate dehydrogenase (quinone): Bind_3451.
(R)-Lactate <=> Pyruvate. (R)-Lactate + NAD+ <=> Pyruvate + NADH + H+ (R00704, EC 1.1.1.28). Catalysed by D-lactate dehydrogenase (quinone): Bind_3451.
Phosphoenolpyruvate => Pyruvate. Nucleoside triphosphate + Pyruvate <=> NDP + Phosphoenolpyruvate (R02320, EC 2.7.1.40). Catalysed by pyruvate kinase: Bind_0630, Bind_1864, Bind_2858.
(S)-Malate <=> Fumarate. (S)-Malate <=> Fumarate + H2O (R01082, EC 4.2.1.2). Catalysed by fumarate hydratase, class I: Bind_2916; fumarate hydratase, class II: Bind_3242.
Ethanol <=> Acetaldehyde. Ethanol + NADP+ <=> Acetaldehyde + NADPH + H+ (R00746, EC 1.1.1.2). Catalysed by alcohol/geraniol dehydrogenase (NADP+): Bind_1144; alcohol dehydrogenase (NADP+): Bind_1770.
Acetaldehyde <=> Acetate. Acetaldehyde + NAD+ + H2O <=> Acetate + NADH + H+ (R00710, EC 1.2.1.3). Catalysed by aldehyde dehydrogenase (NAD+): Bind_0041.
Acetaldehyde <=> Acetate. Acetaldehyde + NADP+ + H2O <=> Acetate + NADPH + H+ (R00711, EC 1.2.1.-). Catalysed by aldehyde dehydrogenase: Bind_2852.
Ethanol <=> Acetaldehyde. Ethanol + NAD+ <=> Acetaldehyde + NADH + H+ (R00754, EC 1.1.1.1). Catalysed by S-(hydroxymethyl)glutathione dehydrogenase / alcohol dehydrogenase: Bind_2495; alcohol dehydrogenase, propanol-preferring: Bind_0774, Bind_0909.
(R)-S-Lactoylglutathione => (R)-Lactate. (R)-S-Lactoylglutathione + H2O <=> Glutathione + (R)-Lactate (R01736, EC 3.1.2.6). Catalysed by hydroxyacylglutathione hydrolase: Bind_0430.
Methylglyoxal => (R)-Lactate. (R)-Lactate <=> Methylglyoxal + H2O (R09796, EC 4.2.1.130). Catalysed by D-lactate dehydratase / protein deglycase: Bind_2506.
(R)-S-Lactoylglutathione <=> Methylglyoxal. (R)-S-Lactoylglutathione <=> Glutathione + Methylglyoxal (R02530, EC 4.4.1.5). Catalysed by lactoylglutathione lyase: Bind_0854, Bind_3204.
Ethanol <=> Acetaldehyde. Ethanol + 2 Ferricytochrome c <=> 2 Ferrocytochrome c + Acetaldehyde + 2 H+ (R05198, EC 1.1.2.8). Catalysed by alcohol dehydrogenase (cytochrome c): Bind_3639.

## Compounds on the reference map, across all species
Pyruvate; Acetyl-CoA; Acetate; Oxaloacetate; Succinate; Formate; Thiamin diphosphate; Phosphoenolpyruvate; Malonyl-CoA; Acetaldehyde; Fumarate; (S)-Malate; (S)-Lactate; Acetyl phosphate; (R)-Lactate; Acetoacetyl-CoA; (S)-Lactaldehyde; Ethanol; Methylglyoxal; (R)-Lactaldehyde; (R)-2-Hydroxybutane-1,2,4-tricarboxylate; (R)-2-Ethylmalate; alpha-Isopropylmalate; Acetylenedicarboxylate; (R)-S-Lactoylglutathione; 2-Hydroxyethylenedicarboxylate; 2-(alpha-Hydroxyethyl)thiamine diphosphate; Acetyl adenylate; 2-Propylmalate; Enzyme N6-(lipoyl)lysine; Enzyme N6-(dihydrolipoyl)lysine; [Dihydrolipoyllysine-residue acetyltransferase] S-acetyldihydrolipoyllysine

## Modules complete in this genome
Phosphate acetyltransferase-acetate kinase pathway, acetyl-CoA => acetate (M00579)
CAM (Crassulacean acid metabolism), dark (M00168)
Pyruvate oxidation, pyruvate => acetyl-CoA (M00307)
CAM (Crassulacean acid metabolism), light (M00169)

## Related pathways
Glycolysis / Gluconeogenesis; Citrate cycle (TCA cycle); Fatty acid biosynthesis; Alanine, aspartate and glutamate metabolism; Glycine, serine and threonine metabolism; Valine, leucine and isoleucine biosynthesis; Lysine biosynthesis; Glyoxylate and dicarboxylate metabolism; Propanoate metabolism; Butanoate metabolism; Nicotinate and nicotinamide metabolism
